Chondroitin sulfate biosynthesis in Tetranychus urticae

Class: Glycan metabolism. Proteins placed by automatic annotation (unreviewed entries).

Member: protein xylosyltransferase (EC 2.4.2.26). Genes: tetur26g00200 (T1KXH6)
  L-seryl-[protein] + UDP-alpha-D-xylose = 3-O-(beta-D-xylosyl)-L-seryl-[protein] + UDP + H(+) [RHEA:50192]
